Lipids in Kroppenstedtia eburnea DSM 45196
Subsystem of EMBL GEMs Kroppenstedtia eburnea DSM 45196, a genome-scale metabolic model of Kroppenstedtia eburnea DSM 45196. It holds 6 reactions and 6 genes.
The model file names no subsystems; reactions are grouped by the subsystem or pathway that their identifiers have in BiGG, VMH, KEGG or MetaCyc, so a group may be only a fragment of its pathway.

reaction | equation | compartment | EC | gene rule | PMID
ACACT5r_1: Acetyl CoA C acyltransferase  decanoyl CoA | Acetyl-CoA + Decanoyl CoA <-> 3-Oxododecanoyl-CoA + CoA | cytosol | 2.3.1.16 | WP_040387448.1 | -
ACACT6r_1: Acetyl CoA C acyltransferase  dodecanoyl CoA | Acetyl-CoA + Dodecanoyl CoA n C120CoA <-> 3-Oxotetradecanoyl-CoA + CoA | cytosol | - | WP_040387448.1 | -
ACOAD20: Acyl CoA dehydrogenase  2 methylbutnoyl CoA | O2 + 2 2-Methylbutanoyl-CoA -> 2 H2O + 2 Trans-2-Methylbut-2-enoyl-CoA | cytosol | 1.3.99.2 | WP_009709390.1 or WP_076526115.1 | -
ACOAD4_1: Acyl CoA dehydrogenase  decanoyl CoA | NAD+ + Decanoyl CoA <-> Trans-Dec-2-enoyl-CoA + H+ + NADH | cytosol | 1.1.1, 1.3.99.3 | WP_040387513.1 or WP_076523717.1 | -
ACOAD5_1: Acyl CoA dehydrogenase  dodecanoyl CoA | NAD+ + Dodecanoyl CoA n C120CoA <-> H+ + NADH + Trans Dodec 2 enoyl CoA | cytosol | - | WP_040387513.1 or WP_076523717.1 | -
HACOADr: 3 hydroxyacyl CoA dehydrogenase | NAD+ + 3-Hydroxy-2-methylpropanoate -> H+ + NADH + S Methylmalonate semialdehyde | cytosol | - | WP_052529019.1 | -